Pathway: Viral protein interaction with cytokine and cytokine receptor - Crocuta crocuta (spotted hyena)
KEGG pathway ccru04061
Organism: Crocuta crocuta (spotted hyena) (Eukaryotes > Animals > Mammals > Carnivora)
Projected from a reference pathway through KEGG orthologs, so not all of it need apply to this organism.
Only part of this genome's gene assignments is listed here.
Class: Environmental Information Processing > Signaling molecules and interaction

Viruses have evolved diverse mechanisms to evade detection and destruction by the immune system, including copying and repurposing host cytokine and cytokine receptor genes. Viral cytokines and cytokine receptors, together with a group of structurally unique, soluble, cytokine-binding or cytokine receptor-binding proteins, represent the three major molecular strategies for subversion and modulation of the host cytokine networks mainly in large DNA viruses. Viral cytokines and cytokine receptor homologs, including other binding proteins, may activate or inhibit cytokine signaling and possibly affect different aspects of immunity.

## Interactions and regulation (reference wiring, genes placed by orthology)
* Key: -> activation, -| inhibition, => induced expression, =| repressed expression, --- binding, -+- dissociation, ..> indirect effect, -/- lost interaction, ... state change.
* CCL5 group (CCL5, CCL24, CCL26, CCL27, CCL28, 144219591 [CCL7], 144229769 [CCL27]) -> 144242266 [CCR3]
* CCL20 -> CCR6
* CXCL8/144220873 [CXCL5_6] -> 144218628 [CXCR1]
* CXCL12 -> CXCR4/ACKR3
* IL10 -> the complex of IL10RB + IL10RA
* TNF -> TNFRSF1A; TNFRSF1B
* TNFSF14 -> LTBR; TNFRSF14
* CXCL8/144220873 [CXCL5_6] -> 144218679 [CXCR2]
* IL6 -> IL6R
* CCL27 group (CCL27, 144219591 [CCL7], 144219592 [CCL2], 144229769 [CCL27]) -> CCR2
* CCL25 -> ACKR4
* IL2 -> the complex of IL2RB + IL2RA; IL2RB
* TNFSF10 -> 144224162 [TNFRSF10A_B]
* CCL5/144219642 [CCL3]/144219614 [CCL4] -> 144242390 [CCR5]
* CCL27/CCL28/144229769 [CCL27] -> CCR10
* CXCL9 group (CXCL9, CXCL10, CXCL11, CXCL13, 144220893 [PF4]) -> CXCR3
* IL18 -> IL18RAP
* CCL19 -> ACKR4/CCR7
* CX3CL1 -> CX3CR1
* IL19/IL20/IL24 -> the complex of IL20RB + IL20RA
* CSF1 -> CSF1R
* IL20/IL24 -> the complex of IL20RB + IL22RA1

## Genes
* TNF (144228961): tumor necrosis factor superfamily, member 2 [K03156]
* TNFRSF1A (144227507): tumor necrosis factor receptor superfamily member 1A [K03158]
* LTBR (144227504): lymphotoxin beta receptor TNFR superfamily member 3 [K03159]
* 144218628: C-X-C chemokine receptor type 1 [K04175]
* CCR2 (144242349): C-C chemokine receptor type 2 [K04177]
* 144242266: C-C chemokine receptor type 3 [K04178]
* 144242390: C-C chemokine receptor type 5 [K04180]
* CCR6 (144226062): C-C chemokine receptor type 6 [K04181]
* CCR7 (144244077): C-C chemokine receptor type 7 [K04182]
* CCR8 (144239832): C-C chemokine receptor type 8 [K04183]
* CCR10 (144244110): C-C chemokine receptor type 10 [K04185]
* ACKR4 (144221778): atypical chemokine receptor 4 [K04186]
* CXCR3 (144231021): C-X-C chemokine receptor type 3 [K04188]
* CXCR4 (144218042): C-X-C chemokine receptor type 4 [K04189]
* CX3CR1 (144239830): CX3C chemokine receptor 1 [K04192]
* ACKR3 (144227177): C-X-C chemokine receptor type 7 (atypical chemokine receptor 3) [K04304]
* TNFSF10 (144231222): tumor necrosis factor ligand superfamily member 10 [K04721]
* 144224162: tumor necrosis factor receptor superfamily member 10A/B [K04722]
* 144218679: C-X-C chemokine receptor type 2 [K05050]
* IL6R (144231553): interleukin 6 receptor [K05055]
* IL6ST (144239020): interleukin 6 signal transducer [K05060]
* IL2RA (144226928): interleukin 2 receptor alpha [K05068]
* IL2RB (144229950): interleukin 2 receptor beta [K05069]
* CSF1R (144235465): macrophage colony-stimulating factor 1 receptor [K05090; EC 2.7.10.1]
* IL10RA (144242441): interleukin 10 receptor alpha [K05134]
* IL10RB (144232660): interleukin 10 receptor beta [K05135]
* IL20RA (144241460): interleukin 20 receptor alpha [K05136]
* IL20RB (144221818): interleukin 20 receptor beta [K05137]
* IL22RA1 (144241182): interleukin 22 receptor alpha 1 [K05138]
* TNFRSF1B (144231367): tumor necrosis factor receptor superfamily member 1B [K05141]
* TNFRSF14 (144231428): tumor necrosis factor receptor superfamily member 14 [K05152]
* IL18RAP (144219316): interleukin 18 receptor accessory protein [K05174]
* IL6 (144226285): interleukin 6 [K05405]
* 144220893: platelet factor 4 [K05407]
* 144219642: C-C motif chemokine 3-like [K05408]
* CXCL9 (144220289): C-X-C motif chemokine 9 [K05416]
* IL2 (144237225): interleukin 2 [K05429]
* IL10 (144240713): interleukin 10 [K05443]
* IL19 (144240737): interleukin 19 [K05444]
* CSF1 (144232767): macrophage colony-stimulating factor 1 [K05453]
* TNFSF14 (144221449): tumor necrosis factor ligand superfamily member 14 [K05477]
* IL18 (144245143): interleukin 18 [K05482]
* 144220873: C-X-C motif chemokine 5/6 [K05506]
* 144229665: C motif chemokine [K05507]
* CX3CL1 (144220914): C-X3-C motif chemokine 1 [K05508]
* 144219591: C-C motif chemokine 7 [K05509]
* CCL19 (144229805): C-C motif chemokine 19 [K05512]
* CCL28 (144240645): C-C motif chemokine 28 [K05513]
* CXCL8 (144220146): interleukin 8 [K10030]
* CXCL12 (144244888): C-X-C motif chemokine 12 [K10031]
* CXCL13 (144236881): C-X-C motif chemokine 13 [K10032]
* CXCL14 (144235210): C-X-C motif chemokine 14 [K10033]
* CCL5 (144219659): C-C motif chemokine 5 [K12499]
* CXCL10 (144220967): C-X-C motif chemokine 10 [K12671]
* CXCL11 (144220974): C-X-C motif chemokine 11 [K12672]
* 144219614: C-C motif chemokine 4 [K12964]
* CCL25 (144216368): C-C motif chemokine 25 [K13072]
* 144219592: C-C motif chemokine 2 [K14624]
* CCL20 (144229308): C-C motif chemokine 20 [K14625]
* 144229769: C-C motif chemokine 27 [K16598]
* CCL27 (144229804): C-C motif chemokine 27 [K16598]
* CCL17 (144221028): C-C motif chemokine 17 [K21083]
* CCL22 (144220958): C-C motif chemokine 22 [K21095]
* CCL26 (144242915): C-C motif chemokine 26 [K21096]
* CCL24 (144242882): C-C motif chemokine 24 [K21097]
* IL20 (144240724): interleukin 20 [K22667]
* IL24 (144240745): interleukin 24 [K22668]
